MAPK signaling pathway - fly - Labeo rohita (rohu)
KEGG pathway lroh04013
Organism: Labeo rohita (rohu) (Eukaryotes > Animals > Fishes > Cypriniformes)
Projected from a reference pathway through KEGG orthologs, so not all of it need apply to this organism.
Class: Environmental Information Processing > Signal transduction

## Interactions and regulation (reference wiring, genes placed by orthology)
  egfra/127156110 [EGFR] activates shc1.
  shc1 activates sos1/sos2.
  sos1/sos2 activates kras/zgc:55558.
  kras/zgc:55558 activates braf.
  braf binds ywhaba group (ywhaba, ywhabb, ywhabl, ywhaqb, ywhaz, ywhaqa).
  braf phosphorylates map2k1.
  map2k1 phosphorylates mapk3/mapk1.
  mapk3/mapk1 inhibits cicb/cica, tle2a group (tle2a, tle2b, tle3b, tle3a) and etv7/etv6 by phosphorylation.
  mapk3/mapk1 phosphorylates ets1.
  ets1 induces expression of prox1a/127161774 [PROX1].
  tle2a group represses expression of nr2e1.
  cicb/cica represses expression of nr2e1.
  etv7/etv6 represses expression of prox1a/127161774 [PROX1].
  rasa1a/rasa1b inhibits kras/zgc:55558.
  ros1 activates grb2b/grb2a and ptpn11b/ptpn11a.
  grb2b/grb2a activates sos1/sos2.
  ptpn11b/ptpn11a activates grb2b/grb2a.
  spry2 inhibits grb2b/grb2a.
  spry2 activates rasa3.
  rasa3 inhibits kras/zgc:55558.
  ppp2cab/ppp2cb/ppp2caa dephosphorylates ksr2 and braf.
  ksr2 binds ywhaba group.
  cnksr2b/cnksr2a/si:ch211-26b3.4 activates braf.
  cnksr2b/cnksr2a/si:ch211-26b3.4 binds samd10b/samd10a/samd12.
  ipo7 activates mapk3/mapk1.
  xpo1a/xpo1b inhibits etv7/etv6.
  siah1 binds tbl1x/tbl1xr1a/tbl1xr1b.
  siah1 activates ube2d4 group (ube2d4, ube2d1b, ube2d3, ube2d2, ube2d1a).
  frk/si:ch73-340m8.2 phosphorylates dok2.
  src phosphorylates dok2.
  tec phosphorylates dok2.
  rreb1a/rreb1b inhibits june/jun.
  june/jun induces expression of bmp4, pfn1 group (pfn1, pfn4, pfn2a, 127153716 [PFN]) and dusp10.
  dusp10 inhibits mapk9 group (mapk9, mapk10, mapk8b, mapk8a) by dephosphorylation.
  mapk9 group phosphorylates june/jun.
  mapk9 group inhibits etv7/etv6 by phosphorylation.
  etv7/etv6 represses expression of bmp4, pfn1 group and dusp10.
  rac1b group (rac1b, rac1a, 127158366 [RAC1], 127164254 [RAC1], 127168243 [RAC1], 127178200 [RAC1]) activates tnikb/tnika and map3k9.
  tnikb/tnika phosphorylates map3k9 and map3k7.
  tnikb/tnika binds traf6.
  traf6 binds map3k7.
  map3k7 phosphorylates map2k7 and map2k4a/map2k4b.
  map2k4a/map2k4b phosphorylates mapk9 group.
  map2k7 phosphorylates mapk9 group.
  map3k9 phosphorylates map2k7.
  ppm1bb/ppm1ba inhibits map3k9 and map3k7 by dephosphorylation.
  strn/strn4/strn3 binds mapk9 group, map2k7 and june/jun.
  cyldl/cyld3/cyld activates traf6.
  tab2 binds traf6 and map3k7.
  bmp4 activates bmpr1ba/bmpr1bb.
  bmpr1ba/bmpr1bb acts indirectly on mapk12b group (mapk12b, mapk11, mapk13, mapk14a, mapk14b, mapk12a, zgc:171775).
  mapk12b group phosphorylates atf2 and mef2aa.
  mapk12b group indirectly induces expression of tbx2a/tbx2b.
  atf2 induces expression of duox.
  mef2aa induces expression of sod2.

## Genes
  ets1 (127180605): protein C-ets-1 isoform X1 [K02678]
  sos1 (127172877): LOW QUALITY PROTEIN: son of sevenless homolog 1 [K03099]
  sos2 (127174997): son of sevenless homolog 2 [K03099]
  traf6 (127168474): TNF receptor-associated factor 6 [K03175; EC 2.3.2.27]
  etv7 (127154735): transcription factor ETV7 isoform X1 [K03211]
  etv6 (127164388): transcription factor ETV6 isoform X1 [K03211]
  rasa1a (127165032): ras GTPase-activating protein 1 isoform X1 [K04352]
  rasa1b (127172464): ras GTPase-activating protein 1 [K04352]
  127156110: epidermal growth factor receptor [K04361; EC 2.7.10.1]
  egfra (127176285): epidermal growth factor receptor [K04361; EC 2.7.10.1]
  grb2b (127160635): growth factor receptor-bound protein 2b isoform X1 [K04364]
  grb2a (127167204): growth factor receptor-bound protein 2a [K04364]
  braf (127163979): serine/threonine-protein kinase B-raf isoform X1 [K04365; EC 2.7.11.1]
  map2k1 (127180735): LOW QUALITY PROTEIN: dual specificity mitogen-activated protein kinase kinase 1 [K04368; EC 2.7.12.2]
  mapk3 (127162808): mitogen-activated protein kinase 3 [K04371; EC 2.7.11.24]
  mapk1 (127164820): mitogen-activated protein kinase 1 [K04371; EC 2.7.11.24]
  ppp2cab (127152461): serine/threonine-protein phosphatase 2A catalytic subunit alpha isoform [K04382; EC 3.1.3.16]
  ppp2cb (127171956): serine/threonine-protein phosphatase 2A catalytic subunit beta isoform [K04382; EC 3.1.3.16]
  ppp2caa (127176377): protein phosphatase 2 catalytic subunit alpha a [K04382; EC 3.1.3.16]
  127158366: ras-related C3 botulinum toxin substrate 1 [K04392]
  rac1b (127162984): ras-related C3 botulinum toxin substrate 1b [K04392]
  127164254: ras-related C3 botulinum toxin substrate 1 [K04392]
  127168243: ras-related C3 botulinum toxin substrate 1-like [K04392]
  rac1a (127174083): ras-related C3 botulinum toxin substrate 1 [K04392]
  127178200: ras-related C3 botulinum toxin substrate 1-like [K04392]
  tab2 (127162147): TGF-beta-activated kinase 1 and MAP3K7-binding protein 2 isoform X1 [K04404]
  map3k9 (127175690): mitogen-activated protein kinase kinase kinase 9 [K04417; EC 2.7.11.25]
  si:ch211-1i11.3 (127178933): mitogen-activated protein kinase kinase kinase 5 [K04426; EC 2.7.11.25]
  map3k5 (127182713): mitogen-activated protein kinase kinase kinase 5 [K04426; EC 2.7.11.25]
  map3k7 (127182744): LOW QUALITY PROTEIN: mitogen-activated protein kinase kinase kinase 7 [K04427; EC 2.7.11.25]
  map3k4 (127174736): mitogen-activated protein kinase kinase kinase 4 isoform X1 [K04428; EC 2.7.11.25]
  map2k4a (127162692): dual specificity mitogen-activated protein kinase kinase 4a isoform X1 [K04430; EC 2.7.12.2]
  map2k4b (127173925): dual specificity mitogen-activated protein kinase kinase 4b isoform X1 [K04430; EC 2.7.12.2]
  map2k7 (127164041): dual specificity mitogen-activated protein kinase kinase 7 isoform X1 [K04431; EC 2.7.12.2]
  mapk9 (127152220): mitogen-activated protein kinase 9 [K04440; EC 2.7.11.24]
  mapk10 (127152675): mitogen-activated protein kinase 10 isoform X1 [K04440; EC 2.7.11.24]
  mapk8b (127173973): mitogen-activated protein kinase 8 isoform X1 [K04440; EC 2.7.11.24]
  mapk8a (127174909): mitogen-activated protein kinase 8 isoform X1 [K04440; EC 2.7.11.24]
  zgc:171775 (127154860): STKc_p38 domain-containing protein [K04441; EC 2.7.11.24]
  mapk12b (127160702): mitogen-activated protein kinase 12b [K04441; EC 2.7.11.24]
  mapk11 (127160703): mitogen-activated protein kinase 11 [K04441; EC 2.7.11.24]
  mapk13 (127169462): mitogen-activated protein kinase 13 [K04441; EC 2.7.11.24]
  mapk14a (127169667): mitogen-activated protein kinase 14A isoform X1 [K04441; EC 2.7.11.24]
  mapk14b (127173065): LOW QUALITY PROTEIN: mitogen-activated protein kinase 14B [K04441; EC 2.7.11.24]
  mapk12a (127180572): mitogen-activated protein kinase 12 [K04441; EC 2.7.11.24]
  june (127165315): junE proto-oncogene, AP-1 transcription factor subunit [K04448]
  jun (127183046): transcription factor AP-1 [K04448]
  atf2 (127171249): cyclic AMP-dependent transcription factor ATF-2 [K04450]
  ppm1bb (127173972): protein phosphatase 1bb isoform X1 [K04461; EC 3.1.3.16]
  ppm1ba (127175073): protein phosphatase 1B [K04461; EC 3.1.3.16]
  tle2a (127153984): transducin-like enhancer protein 2a isoform X1 [K04497]
  tle2b (127153987): transducin-like enhancer protein 4 isoform X1 [K04497]
  tle3b (127167904): transducin-like enhancer protein 3-B isoform X1 [K04497]
  tle3a (127180786): transducin-like enhancer protein 3-A [K04497]
  siah1 (127180608): E3 ubiquitin-protein ligase Siah1 isoform X1 [K04506; EC 2.3.2.27]
  tbl1x (127170748): F-box-like/WD repeat-containing protein TBL1X [K04508]
  tbl1xr1a (127172915): F-box-like/WD repeat-containing protein TBL1XR1a [K04508]
  tbl1xr1b (127182902): F-box-like/WD repeat-containing protein TBL1XR1b [K04508]
  sod2 (127183450): superoxide dismutase, Fe-Mn family [K04564; EC 1.15.1.1]
  bmp4 (127179236): bone morphogenetic protein 4 [K04662]
  ros1 (127179256): proto-oncogene tyrosine-protein kinase ROS isoform X1 [K05088; EC 2.7.10.1]
  src (127154786): proto-oncogene tyrosine-protein kinase Src isoform X1 [K05704; EC 2.7.10.2]
  127153716: profilin-2 isoform X1 [K05759]
  pfn1 (127162272): profilin-1 [K05759]
  pfn4 (127180084): profilin-4 isoform X1 [K05759]
  pfn2a (127182819): profilin 2a isoform X1 [K05759]
  shc1 (127178036): SHC-transforming protein 1 isoform X1 [K06279]
  ube2d4 (127169670): ubiquitin-conjugating enzyme E2 D [K06689; EC 2.3.2.23]
  ube2d1b (127174199): ubiquitin-conjugating enzyme E2 D [K06689; EC 2.3.2.23]
  ube2d3 (127175328): ubiquitin-conjugating enzyme E2 D [K06689; EC 2.3.2.23]
  ube2d2 (127175911): ubiquitin-conjugating enzyme E2 D [K06689; EC 2.3.2.23]
  ube2d1a (127180227): ubiquitin-conjugating enzyme E2 D [K06689; EC 2.3.2.23]
  ptpn11b (127154521): tyrosine-protein phosphatase non-receptor type 11 [K07293; EC 3.1.3.48]
  ptpn11a (127172148): tyrosine-protein phosphatase non-receptor type 11 [K07293; EC 3.1.3.48]
  tec (127162259): tyrosine-protein kinase Tec [K07364; EC 2.7.10.2]
  kras (127156990): GTPase KRas isoform X1 [K07827]
  zgc:55558 (127160738): GTPase KRas [K07827]
  nr2e1 (127182812): nuclear receptor subfamily 2 group E member 1 [K08545]
  cyldl (127166742): ubiquitin carboxyl-terminal hydrolase CYLD isoform X1 [K08601; EC 3.4.19.12]
  cyld3 (127167923): ubiquitin carboxyl-terminal hydrolase CYLD [K08601; EC 3.4.19.12]
  cyld (127168014): ubiquitin carboxyl-terminal hydrolase CYLD isoform X1 [K08601; EC 3.4.19.12]
  tnikb (127156098): TRAF2 and NCK interacting kinase b isoform X1 [K08840; EC 2.7.11.1]
  tnika (127182919): TRAF2 and NCK interacting kinase a isoform X1 [K08840; EC 2.7.11.1]
  si:ch73-340m8.2 (127179817): tyrosine-protein kinase SRK3 [K08892; EC 2.7.10.2]
  frk (127183175): tyrosine-protein kinase SRK2 [K08892; EC 2.7.10.2]
  mef2aa (127180361): myocyte enhancer factor 2aa isoform X1 [K09260]
  tbx2a (127166182): T-box transcription factor TBX2a [K10176]
  tbx2b (127177584): T-box transcription factor TBX2b [K10176]
  rasa3 (127169605): Ras GTPase-activating protein 3 [K12380]
  duox (127157149): dual oxidase 1 [K13411; EC 1.6.3.1, 1.11.1.-]
  bmpr1ba (127165027): bone morphogenetic protein receptor type-1B [K13578; EC 2.7.11.30]
  bmpr1bb (127172139): bone morphogenetic protein receptor, type IBb isoform X1 [K13578; EC 2.7.11.30]
  xpo1a (127168276): exportin-1 [K14290]
  xpo1b (127179421): exportin-1 [K14290]
  ywhaba (127166700): 14-3-3 protein beta/alpha-A [K16197]
  ywhabb (127169359): 14-3-3 protein beta/alpha-B [K16197]
  ywhabl (127178495): tyrosine 3-monooxygenase/tryptophan 5-monooxygenase activation protein, beta polypeptide like [K16197]
  ywhaqb (127179932): tyrosine 3-monooxygenase/tryptophan 5-monooxygenase activation protein, theta polypeptide b [K16197]
  ywhaz (127181854): 14-3-3 protein zeta/delta [K16197]
  ywhaqa (127182953): tyrosine 3-monooxygenase/tryptophan 5-monooxygenase activation protein, theta polypeptide a [K16197]
  spry2 (127169248): protein sprouty homolog 2 [K17383]
  cnksr2b (127152581): connector enhancer of kinase suppressor of Ras 2 [K17536]
  cnksr2a (127155657): connector enhancer of kinase suppressor of Ras 2 [K17536]
  si:ch211-26b3.4 (127165055): connector enhancer of kinase suppressor of Ras 2 [K17536]
  strn (127172883): striatin 1/3/4 [K17608]
  strn4 (127177155): striatin 1/3/4 [K17608]
  strn3 (127179895): striatin 1/3/4 [K17608]
  ksr2 (127165642): kinase suppressor of Ras 2 isoform X1 [K18529; EC 2.7.11.1]
  rreb1a (127155391): ras-responsive element-binding protein 1 isoform X1 [K20210]
  rreb1b (127179567): ras-responsive element-binding protein 1 [K20210]
  127161774: prospero homeobox protein 1-like [K20211]
  prox1a (127179566): LOW QUALITY PROTEIN: prospero homeobox protein 1a [K20211]
  dusp10 (127183379): dual specificity protein phosphatase 10 [K20216; EC 3.1.3.16, 3.1.3.48]
  ipo7 (127167990): importin-7 [K20223]
  cicb (127178810): LOW QUALITY PROTEIN: protein capicua homolog [K20225]
  cica (127181606): protein capicua homolog [K20225]
  dok2 (127170058): docking protein 2 [K20234]
  samd10b (127154989): sterile alpha motif domain-containing protein 10/12 [K28209]
  samd10a (127169965): sterile alpha motif domain-containing protein 10/12 [K28209]
  samd12 (127181909): sterile alpha motif domain-containing protein 10/12 [K28209]
